Organism: Oryza longistaminata
Source: PlantRegMap (part 4 of 4)
Method: promoter scan with the factor's binding motif, no further support

Genes with the motif in their promoter, continued:
KN540360.1_FG003 KN540360.1_FG004 KN540360.1_FG006 KN540360.1_FG010 KN540361.1_FG001 KN540365.1_FG001 KN540365.1_FG002 KN540365.1_FG007 KN540366.1_FG001 KN540366.1_FG003 KN540366.1_FG005 KN540366.1_FG007 KN540367.1_FG004 KN540368.1_FG004 KN540369.1_FG001 KN540369.1_FG002 KN540372.1_FG001 KN540374.1_FG001 KN540375.1_FG004 KN540376.1_FG001 KN540377.1_FG003 KN540378.1_FG002 KN540378.1_FG003 KN540381.1_FG001 KN540382.1_FG002
KN540382.1_FG003 KN540383.1_FG001 KN540384.1_FG001 KN540384.1_FG003 KN540385.1_FG002 KN540385.1_FG006 KN540386.1_FG002 KN540386.1_FG003 KN540387.1_FG001 KN540387.1_FG002 KN540391.1_FG003 KN540393.1_FG002 KN540393.1_FG005 KN540394.1_FG004 KN540395.1_FG002 KN540395.1_FG004 KN540398.1_FG001 KN540399.1_FG002 KN540399.1_FG008 KN540400.1_FG003 KN540400.1_FG004 KN540400.1_FG005 KN540406.1_FG002 KN540406.1_FG003 KN540409.1_FG003
KN540410.1_FG005 KN540410.1_FG008 KN540411.1_FG004 KN540411.1_FG005 KN540413.1_FG003 KN540414.1_FG002 KN540414.1_FG004 KN540417.1_FG001 KN540417.1_FG002 KN540417.1_FG004 KN540417.1_FG006 KN540417.1_FG007 KN540420.1_FG003 KN540420.1_FG005 KN540420.1_FG006 KN540421.1_FG002 KN540422.1_FG007 KN540424.1_FG001 KN540424.1_FG004 KN540426.1_FG003 KN540427.1_FG001 KN540427.1_FG002 KN540429.1_FG003 KN540432.1_FG001 KN540434.1_FG005
KN540437.1_FG002 KN540437.1_FG003 KN540437.1_FG005 KN540439.1_FG001 KN540440.1_FG001 KN540440.1_FG003 KN540442.1_FG001 KN540446.1_FG004 KN540446.1_FG006 KN540447.1_FG003 KN540450.1_FG004 KN540452.1_FG001 KN540454.1_FG002 KN540455.1_FG004 KN540455.1_FG007 KN540457.1_FG001 KN540457.1_FG007 KN540458.1_FG002 KN540460.1_FG001 KN540460.1_FG003 KN540461.1_FG001 KN540462.1_FG002 KN540462.1_FG003 KN540463.1_FG002 KN540469.1_FG001
KN540469.1_FG002 KN540471.1_FG003 KN540471.1_FG004 KN540473.1_FG001 KN540473.1_FG002 KN540473.1_FG006 KN540473.1_FG007 KN540474.1_FG002 KN540475.1_FG001 KN540476.1_FG002 KN540477.1_FG005 KN540484.1_FG001 KN540484.1_FG004 KN540484.1_FG005 KN540486.1_FG002 KN540487.1_FG001 KN540490.1_FG002 KN540491.1_FG003 KN540492.1_FG002 KN540494.1_FG004 KN540494.1_FG006 KN540496.1_FG003 KN540497.1_FG003 KN540497.1_FG005 KN540500.1_FG002
KN540504.1_FG003 KN540504.1_FG005 KN540505.1_FG002 KN540505.1_FG003 KN540506.1_FG005 KN540507.1_FG001 KN540507.1_FG002 KN540507.1_FG005 KN540508.1_FG001 KN540510.1_FG002 KN540512.1_FG001 KN540513.1_FG002 KN540516.1_FG001 KN540516.1_FG002 KN540516.1_FG004 KN540516.1_FG008 KN540516.1_FG009 KN540520.1_FG003 KN540522.1_FG002 KN540522.1_FG005 KN540524.1_FG004 KN540526.1_FG001 KN540526.1_FG003 KN540526.1_FG006 KN540527.1_FG001
KN540528.1_FG004 KN540529.1_FG001 KN540533.1_FG001 KN540537.1_FG001 KN540538.1_FG002 KN540538.1_FG006 KN540539.1_FG001 KN540540.1_FG001 KN540540.1_FG005 KN540540.1_FG007 KN540541.1_FG004 KN540541.1_FG009 KN540544.1_FG002 KN540544.1_FG005 KN540544.1_FG006 KN540545.1_FG002 KN540545.1_FG003 KN540545.1_FG005 KN540548.1_FG001 KN540549.1_FG001 KN540549.1_FG002 KN540550.1_FG003 KN540550.1_FG004 KN540551.1_FG001 KN540551.1_FG004
KN540551.1_FG007 KN540554.1_FG005 KN540555.1_FG001 KN540556.1_FG003 KN540556.1_FG005 KN540556.1_FG006 KN540558.1_FG002 KN540558.1_FG003 KN540558.1_FG004 KN540560.1_FG003 KN540561.1_FG002 KN540561.1_FG003 KN540563.1_FG001 KN540563.1_FG005 KN540563.1_FG006 KN540565.1_FG002 KN540568.1_FG001 KN540568.1_FG004 KN540569.1_FG003 KN540572.1_FG002 KN540575.1_FG003 KN540579.1_FG005 KN540579.1_FG007 KN540582.1_FG002 KN540582.1_FG004
KN540582.1_FG006 KN540584.1_FG001 KN540587.1_FG007 KN540588.1_FG004 KN540589.1_FG003 KN540589.1_FG004 KN540590.1_FG001 KN540592.1_FG003 KN540595.1_FG002 KN540595.1_FG004 KN540597.1_FG003 KN540597.1_FG006 KN540598.1_FG002 KN540599.1_FG001 KN540600.1_FG001 KN540600.1_FG002 KN540600.1_FG003 KN540600.1_FG004 KN540600.1_FG006 KN540600.1_FG008 KN540600.1_FG009 KN540600.1_FG010 KN540602.1_FG002 KN540603.1_FG004 KN540604.1_FG002
KN540605.1_FG003 KN540607.1_FG001 KN540608.1_FG002 KN540609.1_FG001 KN540613.1_FG002 KN540613.1_FG003 KN540613.1_FG005 KN540618.1_FG001 KN540619.1_FG004 KN540620.1_FG002 KN540620.1_FG004 KN540620.1_FG006 KN540620.1_FG008 KN540621.1_FG001 KN540622.1_FG001 KN540622.1_FG004 KN540625.1_FG006 KN540626.1_FG003 KN540627.1_FG001 KN540627.1_FG005 KN540627.1_FG007 KN540628.1_FG002 KN540629.1_FG002 KN540630.1_FG004 KN540634.1_FG004
KN540635.1_FG001 KN540636.1_FG001 KN540638.1_FG002 KN540638.1_FG003 KN540640.1_FG004 KN540640.1_FG005 KN540644.1_FG003 KN540646.1_FG001 KN540646.1_FG002 KN540646.1_FG003 KN540649.1_FG005 KN540649.1_FG007 KN540649.1_FG008 KN540650.1_FG005 KN540651.1_FG002 KN540655.1_FG004 KN540656.1_FG001 KN540656.1_FG004 KN540656.1_FG005 KN540660.1_FG001 KN540660.1_FG002 KN540661.1_FG003 KN540661.1_FG005 KN540662.1_FG001 KN540662.1_FG002
KN540664.1_FG003 KN540666.1_FG001 KN540666.1_FG003 KN540666.1_FG005 KN540666.1_FG006 KN540666.1_FG007 KN540668.1_FG001 KN540668.1_FG004 KN540669.1_FG004 KN540670.1_FG002 KN540671.1_FG001 KN540672.1_FG001 KN540672.1_FG003 KN540677.1_FG002 KN540678.1_FG002 KN540682.1_FG001 KN540682.1_FG004 KN540682.1_FG005 KN540684.1_FG001 KN540686.1_FG001 KN540686.1_FG003 KN540687.1_FG001 KN540690.1_FG002 KN540690.1_FG003 KN540691.1_FG004
KN540691.1_FG006 KN540692.1_FG003 KN540694.1_FG003 KN540698.1_FG003 KN540698.1_FG004 KN540700.1_FG001 KN540700.1_FG002 KN540707.1_FG002 KN540708.1_FG004 KN540708.1_FG007 KN540710.1_FG002 KN540710.1_FG003 KN540712.1_FG004 KN540713.1_FG002 KN540718.1_FG001 KN540718.1_FG002 KN540721.1_FG005 KN540723.1_FG002 KN540724.1_FG003 KN540725.1_FG002 KN540728.1_FG002 KN540732.1_FG005 KN540735.1_FG003 KN540737.1_FG004 KN540739.1_FG001
KN540742.1_FG001 KN540742.1_FG003 KN540743.1_FG005 KN540744.1_FG003 KN540745.1_FG001 KN540746.1_FG002 KN540746.1_FG005 KN540746.1_FG006 KN540748.1_FG003 KN540749.1_FG001 KN540752.1_FG003 KN540757.1_FG002 KN540758.1_FG002 KN540758.1_FG005 KN540759.1_FG003 KN540759.1_FG005 KN540760.1_FG002 KN540763.1_FG002 KN540763.1_FG004 KN540767.1_FG002 KN540768.1_FG002 KN540773.1_FG002 KN540773.1_FG004 KN540781.1_FG004 KN540782.1_FG001
KN540784.1_FG001 KN540784.1_FG002 KN540785.1_FG002 KN540786.1_FG002 KN540786.1_FG004 KN540786.1_FG005 KN540790.1_FG005 KN540790.1_FG008 KN540799.1_FG001 KN540800.1_FG001 KN540800.1_FG004 KN540801.1_FG002 KN540801.1_FG003 KN540802.1_FG002 KN540803.1_FG002 KN540804.1_FG004 KN540807.1_FG001 KN540808.1_FG001 KN540810.1_FG001 KN540812.1_FG001 KN540813.1_FG003 KN540813.1_FG007 KN540816.1_FG003 KN540818.1_FG001 KN540819.1_FG001
KN540823.1_FG004 KN540823.1_FG007 KN540825.1_FG004 KN540826.1_FG004 KN540827.1_FG002 KN540830.1_FG005 KN540831.1_FG004 KN540832.1_FG004 KN540834.1_FG002 KN540835.1_FG001 KN540836.1_FG001 KN540836.1_FG004 KN540840.1_FG001 KN540841.1_FG001 KN540842.1_FG003 KN540846.1_FG004 KN540850.1_FG001 KN540852.1_FG002 KN540852.1_FG004 KN540854.1_FG001 KN540855.1_FG004 KN540855.1_FG006 KN540857.1_FG001 KN540858.1_FG002 KN540860.1_FG001
KN540861.1_FG001 KN540861.1_FG003 KN540861.1_FG006 KN540863.1_FG002 KN540864.1_FG001 KN540864.1_FG003 KN540864.1_FG004 KN540864.1_FG005 KN540864.1_FG006 KN540864.1_FG007 KN540864.1_FG008 KN540864.1_FG009 KN540864.1_FG010 KN540867.1_FG005 KN540870.1_FG003 KN540875.1_FG004 KN540876.1_FG002 KN540878.1_FG002 KN540881.1_FG003 KN540886.1_FG001 KN540886.1_FG003 KN540886.1_FG004 KN540886.1_FG005 KN540886.1_FG006 KN540886.1_FG007
KN540886.1_FG008 KN540889.1_FG001 KN540890.1_FG003 KN540893.1_FG002 KN540894.1_FG001 KN540896.1_FG003 KN540896.1_FG004 KN540897.1_FG001 KN540899.1_FG001 KN540899.1_FG004 KN540902.1_FG002 KN540904.1_FG002 KN540904.1_FG005 KN540906.1_FG002 KN540909.1_FG001 KN540909.1_FG005 KN540911.1_FG005 KN540915.1_FG003 KN540915.1_FG006 KN540916.1_FG002 KN540918.1_FG004 KN540921.1_FG002 KN540922.1_FG002 KN540922.1_FG004 KN540925.1_FG001
KN540925.1_FG002 KN540929.1_FG004 KN540935.1_FG004 KN540941.1_FG003 KN540942.1_FG002 KN540942.1_FG003 KN540942.1_FG004 KN540944.1_FG001 KN540945.1_FG002 KN540956.1_FG001 KN540957.1_FG001 KN540960.1_FG002 KN540960.1_FG003 KN540962.1_FG003 KN540963.1_FG004 KN540963.1_FG005 KN540967.1_FG001 KN540971.1_FG004 KN540972.1_FG002 KN540972.1_FG003 KN540980.1_FG006 KN540981.1_FG001 KN540981.1_FG004 KN540983.1_FG001 KN540983.1_FG002
KN540985.1_FG002 KN540985.1_FG003 KN540986.1_FG001 KN540987.1_FG002 KN540987.1_FG003 KN540991.1_FG002 KN540992.1_FG003 KN540993.1_FG002 KN540994.1_FG003 KN540995.1_FG004 KN540998.1_FG001 KN540998.1_FG002 KN541000.1_FG002 KN541003.1_FG001 KN541005.1_FG002 KN541005.1_FG003 KN541006.1_FG002 KN541013.1_FG002 KN541016.1_FG001 KN541016.1_FG002 KN541021.1_FG001 KN541021.1_FG003 KN541021.1_FG004 KN541021.1_FG005 KN541022.1_FG004
KN541023.1_FG001 KN541024.1_FG002 KN541025.1_FG001 KN541027.1_FG001 KN541027.1_FG004 KN541028.1_FG003 KN541032.1_FG002 KN541039.1_FG003 KN541040.1_FG001 KN541043.1_FG001 KN541046.1_FG004 KN541047.1_FG002 KN541048.1_FG003 KN541048.1_FG004 KN541049.1_FG001 KN541053.1_FG001 KN541057.1_FG003 KN541062.1_FG001 KN541064.1_FG003 KN541064.1_FG005 KN541065.1_FG001 KN541066.1_FG003 KN541070.1_FG001 KN541080.1_FG002 KN541083.1_FG004
KN541084.1_FG004 KN541084.1_FG005 KN541086.1_FG001 KN541086.1_FG002 KN541086.1_FG004 KN541087.1_FG001 KN541090.1_FG001 KN541090.1_FG002 KN541093.1_FG001 KN541094.1_FG002 KN541099.1_FG003 KN541099.1_FG004 KN541101.1_FG003 KN541102.1_FG001 KN541105.1_FG003 KN541105.1_FG004 KN541106.1_FG002 KN541106.1_FG003 KN541110.1_FG003 KN541113.1_FG001 KN541117.1_FG002 KN541121.1_FG002 KN541122.1_FG002 KN541122.1_FG005 KN541125.1_FG003
KN541128.1_FG004 KN541131.1_FG003 KN541133.1_FG004 KN541142.1_FG001 KN541143.1_FG003 KN541144.1_FG003 KN541146.1_FG002 KN541146.1_FG003 KN541148.1_FG005 KN541149.1_FG002 KN541149.1_FG004 KN541150.1_FG003 KN541151.1_FG001 KN541152.1_FG001 KN541154.1_FG006 KN541158.1_FG001 KN541160.1_FG003 KN541160.1_FG007 KN541161.1_FG002 KN541166.1_FG002 KN541166.1_FG004 KN541169.1_FG003 KN541169.1_FG004 KN541170.1_FG002 KN541172.1_FG001
KN541172.1_FG002 KN541172.1_FG003 KN541173.1_FG003 KN541175.1_FG001 KN541176.1_FG003 KN541181.1_FG001 KN541182.1_FG002 KN541183.1_FG003 KN541184.1_FG001 KN541185.1_FG004 KN541185.1_FG005 KN541187.1_FG002 KN541191.1_FG001 KN541193.1_FG003 KN541194.1_FG002 KN541195.1_FG002 KN541197.1_FG002 KN541199.1_FG001 KN541200.1_FG003 KN541204.1_FG002 KN541205.1_FG002 KN541206.1_FG003 KN541209.1_FG006 KN541209.1_FG008 KN541210.1_FG005
KN541211.1_FG002 KN541211.1_FG003 KN541216.1_FG001 KN541218.1_FG002 KN541219.1_FG002 KN541221.1_FG002 KN541223.1_FG002 KN541224.1_FG002 KN541227.1_FG002 KN541230.1_FG006 KN541232.1_FG002 KN541232.1_FG004 KN541234.1_FG002 KN541237.1_FG001 KN541242.1_FG002 KN541243.1_FG003 KN541250.1_FG001 KN541251.1_FG001 KN541256.1_FG002 KN541257.1_FG003 KN541261.1_FG002 KN541262.1_FG003 KN541262.1_FG004 KN541263.1_FG002 KN541271.1_FG003
KN541272.1_FG003 KN541272.1_FG004 KN541273.1_FG002 KN541275.1_FG002 KN541281.1_FG003 KN541282.1_FG001 KN541282.1_FG002 KN541282.1_FG003 KN541286.1_FG001 KN541290.1_FG003 KN541292.1_FG001 KN541292.1_FG002 KN541293.1_FG001 KN541301.1_FG003 KN541303.1_FG003 KN541308.1_FG001 KN541312.1_FG001 KN541322.1_FG001 KN541322.1_FG002 KN541322.1_FG003 KN541334.1_FG001 KN541334.1_FG003 KN541337.1_FG001 KN541339.1_FG001 KN541339.1_FG003
KN541345.1_FG001 KN541347.1_FG003 KN541353.1_FG002 KN541353.1_FG004 KN541354.1_FG002 KN541355.1_FG001 KN541360.1_FG001 KN541360.1_FG003 KN541360.1_FG004 KN541361.1_FG001 KN541362.1_FG002 KN541362.1_FG003 KN541364.1_FG001 KN541364.1_FG002 KN541367.1_FG001 KN541381.1_FG003 KN541382.1_FG001 KN541389.1_FG001 KN541390.1_FG001 KN541401.1_FG001 KN541401.1_FG002 KN541401.1_FG003 KN541402.1_FG002 KN541402.1_FG003 KN541406.1_FG001
KN541410.1_FG002 KN541411.1_FG004 KN541412.1_FG003 KN541413.1_FG002 KN541413.1_FG003 KN541415.1_FG001 KN541417.1_FG002 KN541419.1_FG001 KN541420.1_FG002 KN541422.1_FG002 KN541426.1_FG003 KN541427.1_FG002 KN541428.1_FG001 KN541434.1_FG002 KN541435.1_FG002 KN541436.1_FG001 KN541436.1_FG003 KN541438.1_FG003 KN541442.1_FG003 KN541447.1_FG001 KN541453.1_FG002 KN541459.1_FG001 KN541463.1_FG001 KN541465.1_FG002 KN541469.1_FG002
KN541470.1_FG001 KN541470.1_FG003 KN541473.1_FG002 KN541475.1_FG002 KN541476.1_FG001 KN541477.1_FG002 KN541481.1_FG003 KN541484.1_FG001 KN541486.1_FG001 KN541488.1_FG001 KN541488.1_FG003 KN541491.1_FG004 KN541493.1_FG002 KN541497.1_FG001 KN541497.1_FG002 KN541503.1_FG004 KN541504.1_FG002 KN541515.1_FG002 KN541515.1_FG003 KN541518.1_FG003 KN541519.1_FG001 KN541520.1_FG004 KN541524.1_FG003 KN541524.1_FG004 KN541525.1_FG004
KN541530.1_FG001 KN541530.1_FG003 KN541532.1_FG001 KN541532.1_FG002 KN541532.1_FG004 KN541535.1_FG001 KN541538.1_FG001 KN541542.1_FG001 KN541542.1_FG002 KN541544.1_FG003 KN541545.1_FG003 KN541547.1_FG001 KN541547.1_FG002 KN541547.1_FG004 KN541550.1_FG001 KN541552.1_FG002 KN541553.1_FG005 KN541558.1_FG002 KN541558.1_FG004 KN541560.1_FG002 KN541560.1_FG004 KN541569.1_FG002 KN541569.1_FG003 KN541577.1_FG002 KN541584.1_FG001
KN541587.1_FG001 KN541589.1_FG001 KN541596.1_FG003 KN541598.1_FG003 KN541599.1_FG004 KN541603.1_FG002 KN541604.1_FG005 KN541605.1_FG001 KN541606.1_FG002 KN541607.1_FG001 KN541612.1_FG001 KN541612.1_FG002 KN541612.1_FG003 KN541613.1_FG001 KN541616.1_FG001 KN541616.1_FG002 KN541619.1_FG002 KN541620.1_FG002 KN541622.1_FG003 KN541623.1_FG001 KN541626.1_FG001 KN541627.1_FG002 KN541628.1_FG002 KN541632.1_FG001 KN541634.1_FG001
KN541642.1_FG002 KN541645.1_FG001 KN541645.1_FG002 KN541649.1_FG003 KN541651.1_FG001 KN541652.1_FG002 KN541655.1_FG002 KN541662.1_FG002 KN541663.1_FG002 KN541665.1_FG003 KN541671.1_FG002 KN541680.1_FG002 KN541682.1_FG005 KN541683.1_FG001 KN541687.1_FG002 KN541687.1_FG003 KN541692.1_FG001 KN541692.1_FG004 KN541694.1_FG002 KN541696.1_FG002 KN541699.1_FG004 KN541705.1_FG002 KN541708.1_FG001 KN541710.1_FG001 KN541718.1_FG003
KN541722.1_FG002 KN541728.1_FG001 KN541731.1_FG004 KN541732.1_FG001 KN541732.1_FG002 KN541732.1_FG003 KN541732.1_FG004 KN541732.1_FG006 KN541736.1_FG003 KN541737.1_FG001 KN541739.1_FG001 KN541744.1_FG004 KN541748.1_FG004 KN541749.1_FG003 KN541750.1_FG002 KN541751.1_FG002 KN541755.1_FG002 KN541758.1_FG001 KN541761.1_FG001 KN541762.1_FG001 KN541764.1_FG003 KN541769.1_FG001 KN541772.1_FG002 KN541773.1_FG001 KN541778.1_FG002
KN541782.1_FG001 KN541783.1_FG001 KN541784.1_FG001 KN541798.1_FG001 KN541799.1_FG002 KN541799.1_FG005 KN541800.1_FG001 KN541800.1_FG002 KN541801.1_FG002 KN541804.1_FG005 KN541806.1_FG002 KN541807.1_FG001 KN541808.1_FG001 KN541808.1_FG003 KN541810.1_FG003 KN541817.1_FG001 KN541818.1_FG001 KN541821.1_FG001 KN541827.1_FG001 KN541837.1_FG001 KN541839.1_FG003 KN541841.1_FG002 KN541844.1_FG001 KN541847.1_FG001 KN541847.1_FG003
KN541848.1_FG003 KN541848.1_FG004 KN541852.1_FG001 KN541854.1_FG001 KN541857.1_FG001 KN541858.1_FG002 KN541861.1_FG003 KN541863.1_FG001 KN541863.1_FG002 KN541866.1_FG001 KN541871.1_FG002 KN541872.1_FG001 KN541873.1_FG001 KN541873.1_FG002 KN541881.1_FG001 KN541885.1_FG001 KN541886.1_FG002 KN541886.1_FG003 KN541886.1_FG004 KN541891.1_FG003 KN541895.1_FG003 KN541898.1_FG001 KN541898.1_FG002 KN541904.1_FG002 KN541907.1_FG001
KN541908.1_FG001 KN541911.1_FG001 KN541914.1_FG001 KN541918.1_FG001 KN541918.1_FG003 KN541921.1_FG001 KN541922.1_FG003 KN541923.1_FG001 KN541923.1_FG002 KN541923.1_FG003 KN541929.1_FG001 KN541936.1_FG001 KN541942.1_FG004 KN541946.1_FG002 KN541948.1_FG004 KN541950.1_FG001 KN541950.1_FG002 KN541950.1_FG004 KN541952.1_FG003 KN541960.1_FG001 KN541964.1_FG001 KN541964.1_FG002 KN541970.1_FG002 KN541971.1_FG001 KN541971.1_FG002
KN541978.1_FG001 KN541980.1_FG001 KN541987.1_FG002 KN541987.1_FG003 KN542001.1_FG001 KN542007.1_FG001 KN542008.1_FG001 KN542009.1_FG003 KN542010.1_FG003 KN542011.1_FG002 KN542015.1_FG002 KN542019.1_FG001 KN542021.1_FG001 KN542027.1_FG001 KN542029.1_FG002 KN542033.1_FG002 KN542034.1_FG003 KN542036.1_FG002 KN542039.1_FG002 KN542043.1_FG001 KN542044.1_FG003 KN542050.1_FG003 KN542060.1_FG003 KN542065.1_FG001 KN542066.1_FG001
KN542066.1_FG004 KN542066.1_FG006 KN542072.1_FG001 KN542073.1_FG002 KN542073.1_FG003 KN542079.1_FG001 KN542092.1_FG004 KN542108.1_FG001 KN542109.1_FG001 KN542120.1_FG001 KN542121.1_FG002 KN542129.1_FG003 KN542135.1_FG002 KN542140.1_FG002 KN542143.1_FG003 KN542145.1_FG001 KN542149.1_FG003 KN542150.1_FG001 KN542151.1_FG001 KN542153.1_FG001 KN542157.1_FG001 KN542162.1_FG002 KN542171.1_FG001 KN542173.1_FG001 KN542175.1_FG001
KN542182.1_FG002 KN542193.1_FG002 KN542194.1_FG001 KN542195.1_FG003 KN542199.1_FG001 KN542200.1_FG001 KN542201.1_FG001 KN542201.1_FG002 KN542202.1_FG001 KN542202.1_FG002 KN542203.1_FG002 KN542206.1_FG001 KN542211.1_FG002 KN542216.1_FG001 KN542217.1_FG001 KN542220.1_FG001 KN542224.1_FG004 KN542226.1_FG002 KN542228.1_FG001 KN542229.1_FG001 KN542232.1_FG002 KN542237.1_FG001 KN542237.1_FG002 KN542261.1_FG002 KN542263.1_FG001
KN542272.1_FG001 KN542272.1_FG002 KN542273.1_FG001 KN542273.1_FG002 KN542274.1_FG001 KN542280.1_FG002 KN542285.1_FG002 KN542289.1_FG001 KN542291.1_FG001 KN542295.1_FG001 KN542309.1_FG001 KN542312.1_FG002 KN542321.1_FG002 KN542333.1_FG001 KN542335.1_FG001 KN542338.1_FG002 KN542341.1_FG003 KN542343.1_FG001 KN542346.1_FG001 KN542347.1_FG001 KN542349.1_FG002 KN542350.1_FG002 KN542350.1_FG003 KN542351.1_FG001 KN542354.1_FG001
KN542370.1_FG001 KN542373.1_FG001 KN542375.1_FG003 KN542379.1_FG002 KN542382.1_FG002 KN542383.1_FG001 KN542394.1_FG001 KN542397.1_FG001 KN542399.1_FG001 KN542401.1_FG003 KN542402.1_FG002 KN542410.1_FG001 KN542414.1_FG001 KN542435.1_FG002 KN542436.1_FG003 KN542439.1_FG001 KN542445.1_FG002 KN542446.1_FG002 KN542455.1_FG004 KN542456.1_FG001 KN542471.1_FG002 KN542472.1_FG001 KN542477.1_FG001 KN542494.1_FG001 KN542498.1_FG001
KN542499.1_FG002 KN542519.1_FG001 KN542524.1_FG001 KN542525.1_FG002 KN542525.1_FG004 KN542535.1_FG001 KN542536.1_FG001 KN542539.1_FG001 KN542543.1_FG002 KN542550.1_FG001 KN542555.1_FG001 KN542557.1_FG001 KN542564.1_FG002 KN542578.1_FG001 KN542582.1_FG002 KN542585.1_FG001 KN542596.1_FG001 KN542599.1_FG001 KN542612.1_FG001 KN542613.1_FG002 KN542618.1_FG002 KN542619.1_FG001 KN542619.1_FG002 KN542624.1_FG001 KN542632.1_FG001
KN542632.1_FG002 KN542648.1_FG001 KN542648.1_FG002 KN542649.1_FG001 KN542651.1_FG001 KN542657.1_FG002 KN542659.1_FG002 KN542680.1_FG001 KN542685.1_FG001 KN542696.1_FG001 KN542711.1_FG001 KN542719.1_FG001 KN542722.1_FG001 KN542723.1_FG001 KN542733.1_FG001 KN542739.1_FG001 KN542744.1_FG001 KN542763.1_FG002 KN542764.1_FG002 KN542776.1_FG001 KN542779.1_FG001 KN542791.1_FG002 KN542794.1_FG002 KN542800.1_FG001 KN542808.1_FG001
KN542823.1_FG002 KN542830.1_FG003 KN542846.1_FG001 KN542856.1_FG001 KN542858.1_FG001 KN542863.1_FG001 KN542865.1_FG002 KN542875.1_FG002 KN542884.1_FG001 KN542884.1_FG002 KN542890.1_FG001 KN542903.1_FG002 KN542917.1_FG001 KN542921.1_FG003 KN542922.1_FG001 KN542923.1_FG001 KN542926.1_FG001 KN542926.1_FG002 KN542933.1_FG001 KN542938.1_FG001 KN542939.1_FG002 KN542952.1_FG002 KN542956.1_FG001 KN542957.1_FG001 KN542964.1_FG001
KN542964.1_FG002 KN542965.1_FG001 KN542972.1_FG002 KN542973.1_FG001 KN542989.1_FG001 KN542994.1_FG001 KN543007.1_FG003 KN543016.1_FG001 KN543039.1_FG002 KN543043.1_FG002 KN543049.1_FG001 KN543062.1_FG001 KN543079.1_FG002 KN543094.1_FG001 KN543095.1_FG001 KN543106.1_FG002 KN543107.1_FG002 KN543108.1_FG001 KN543111.1_FG001 KN543142.1_FG001 KN543144.1_FG001 KN543144.1_FG002 KN543151.1_FG002 KN543160.1_FG001 KN543160.1_FG002
KN543173.1_FG002 KN543182.1_FG001 KN543190.1_FG001 KN543213.1_FG001 KN543219.1_FG001 KN543220.1_FG001 KN543221.1_FG002 KN543234.1_FG001 KN543242.1_FG001 KN543262.1_FG001 KN543268.1_FG001 KN543269.1_FG003 KN543272.1_FG002 KN543281.1_FG001 KN543297.1_FG001 KN543299.1_FG001 KN543318.1_FG001 KN543323.1_FG001 KN543326.1_FG002 KN543327.1_FG001 KN543328.1_FG001 KN543337.1_FG001 KN543338.1_FG001 KN543338.1_FG002 KN543342.1_FG001
KN543343.1_FG001 KN543353.1_FG001 KN543376.1_FG001 KN543381.1_FG001 KN543395.1_FG001 KN543401.1_FG001 KN543409.1_FG002 KN543411.1_FG001 KN543413.1_FG003 KN543423.1_FG001 KN543432.1_FG001 KN543433.1_FG002 KN543439.1_FG001 KN543450.1_FG001 KN543454.1_FG001 KN543463.1_FG001 KN543468.1_FG001 KN543483.1_FG001 KN543486.1_FG001 KN543499.1_FG001 KN543505.1_FG001 KN543510.1_FG001 KN543518.1_FG002 KN543524.1_FG001 KN543526.1_FG001
KN543526.1_FG002 KN543539.1_FG001 KN543540.1_FG002 KN543542.1_FG001 KN543550.1_FG001 KN543551.1_FG001 KN543585.1_FG001 KN543590.1_FG001 KN543610.1_FG001 KN543615.1_FG001 KN543622.1_FG001 KN543624.1_FG001 KN543635.1_FG001 KN543638.1_FG001 KN543659.1_FG001 KN543663.1_FG001 KN543731.1_FG001 KN543736.1_FG001 KN543738.1_FG001 KN543750.1_FG001 KN543760.1_FG001 KN543774.1_FG001 KN543800.1_FG001 KN543804.1_FG002 KN543814.1_FG001
KN543822.1_FG001 KN543831.1_FG001 KN543836.1_FG002 KN543855.1_FG001 KN543868.1_FG001 KN543875.1_FG001 KN543877.1_FG002 KN543928.1_FG001 KN543948.1_FG002 KN543952.1_FG001 KN543954.1_FG001 KN543961.1_FG001 KN544004.1_FG001 KN544010.1_FG002 KN544011.1_FG001 KN544022.1_FG001 KN544028.1_FG001 KN544036.1_FG001 KN544077.1_FG001 KN544096.1_FG001 KN544099.1_FG001 KN544101.1_FG001 KN544104.1_FG001 KN544126.1_FG001 KN544158.1_FG001
KN544181.1_FG001 KN544188.1_FG001 KN544203.1_FG001 KN544212.1_FG001 KN544247.1_FG001 KN544284.1_FG001 KN544306.1_FG001 KN544308.1_FG001 KN544352.1_FG001 KN544372.1_FG001 KN544388.1_FG001 KN544394.1_FG001 KN544417.1_FG001 KN544422.1_FG001 KN544429.1_FG001 KN544446.1_FG001 KN544490.1_FG001 KN544507.1_FG001 KN544517.1_FG001 KN544520.1_FG002 KN544531.1_FG001 KN544532.1_FG001 KN544563.1_FG001 KN544646.1_FG001 KN544660.1_FG001
KN544681.1_FG001 KN544729.1_FG001 KN544732.1_FG001 KN544803.1_FG001 KN544812.1_FG001 KN544889.1_FG001 KN544906.1_FG001 KN544969.1_FG001 KN544986.1_FG001 KN544998.1_FG001 KN545018.1_FG001 KN545049.1_FG001 KN545075.1_FG001 KN545132.1_FG001 KN545186.1_FG001 KN545204.1_FG001 KN545293.1_FG001 KN545330.1_FG001 KN545370.1_FG001 KN545390.1_FG001 KN545414.1_FG001 KN545479.1_FG001 KN545523.1_FG001 KN545549.1_FG001 KN545627.1_FG001
KN545661.1_FG001 KN545686.1_FG001 KN545765.1_FG001 KN545906.1_FG001 KN546027.1_FG001 KN546054.1_FG001 KN546077.1_FG001 KN546148.1_FG001 KN546186.1_FG001 KN546202.1_FG001 KN546438.1_FG001 KN546490.1_FG001 KN546574.1_FG001 KN546584.1_FG001 KN546638.1_FG001 KN546655.1_FG001 KN546764.1_FG001 KN546827.1_FG001 KN546853.1_FG001 KN547035.1_FG001 KN547091.1_FG001 KN547174.1_FG001 KN547185.1_FG001 KN547189.1_FG001 KN547220.1_FG001
KN547325.1_FG001 KN547351.1_FG001 KN547628.1_FG001 KN547631.1_FG001 KN547728.1_FG001 KN547852.1_FG001 KN548275.1_FG001 KN548387.1_FG001 KN549041.1_FG001

Regulon: KN538868.1_FG011 targets
